Organism: Flaviaestuariibacter flavus. Proteins placed by automatic annotation (unreviewed entries).

Sub-pathway: L-tryptophan from chorismate
Step 2 of 5: anthranilate phosphoribosyltransferase (EC 2.4.2.18). Genes: trpD (EPD60_11705, A0A4R1BA13)
  N-(5-phospho-beta-D-ribosyl)anthranilate + diphosphate = 5-phospho-alpha-D-ribose 1-diphosphate + anthranilate [RHEA:11768]
Step 3 of 5: phosphoribosylanthranilate isomerase (EC 5.3.1.24). Genes: trpF (EPD60_11715, A0A4R1B9Z6)
  N-(5-phospho-beta-D-ribosyl)anthranilate = 1-(2-carboxyphenylamino)-1-deoxy-D-ribulose 5-phosphate [RHEA:21540]
Step 4 of 5: indole-3-glycerol-phosphate synthase (EC 4.1.1.48). Genes: trpC (EPD60_11710, A0A4R1B9Z2)
  1-(2-carboxyphenylamino)-1-deoxy-D-ribulose 5-phosphate + H(+) = (1S,2R)-1-C-(indol-3-yl)glycerol 3-phosphate + CO2 + H2O [RHEA:23476]
Step 5 of 5: tryptophan synthase (EC 4.2.1.20). Genes: trpB (EPD60_11720, A0A4R1BA16), trpA (EPD60_11725, A0A4R1BA31)
  (1S,2R)-1-C-(indol-3-yl)glycerol 3-phosphate + L-serine = D-glyceraldehyde 3-phosphate + L-tryptophan + H2O [RHEA:10532]

Pathway: L-tryptophan biosynthesis (amino-acid biosynthesis) in Flaviaestuariibacter flavus.
